Nucleotide interconversion in Lachnospiraceae nov ERR1022402
Subsystem of AGORA2 Lachnospiraceae nov ERR1022402, a genome-scale metabolic model of Lachnospiraceae nov ERR1022402, version 2.01. It holds 42 reactions and 27 genes.
Reactions are grouped by the subsystem they have in other AGORA2 strains.

reaction | equation | compartment | EC | gene rule | PMID
Adenylate Kinase | AMP + ATP ⇌ 2 ADP | cytoplasm | 2.7.4.3 | ERR1022402.contigs.RAST.CDS.2827 | -
ADPribose Diphosphatase | ADPribose + H2O → AMP + 2 H+ + alpha-D-Ribose 5-phosphate | cytoplasm | 3.6.1.13 | ERR1022402.contigs.RAST.CDS.1991 or ERR1022402.contigs.RAST.CDS.107 | -
Adenylosuccinate Synthase | L-aspartate + GTP + IMP → N6-(1,2-Dicarboxyethyl)-AMP + GDP + 2 H+ + phosphate | cytoplasm | 6.3.4.4 | ERR1022402.contigs.RAST.CDS.1912 | -
3, 5-Bisphosphate Nucleotidase | H2O + adenosine 3,5-bismonophosphate(4-) → AMP + phosphate | cytoplasm | 3.1.3.7, 3.1.3.97 | - | -
ATPcytidine 5-Phosphotransferase | ATP + Cytidine → ADP + CMP + H+ | cytoplasm | 2.7.1.213, 2.7.1.48 | ERR1022402.contigs.RAST.CDS.759 | -
cytidine kinase (GTP) | Cytidine + GTP → CMP + GDP + H+ | cytoplasm | 2.7.1.213, 2.7.1.48 | ERR1022402.contigs.RAST.CDS.759 | -
ITPcytidine 5-phosphotransferase | Cytidine + ITP(3-) → CMP + H+ + IDP(3-) | cytoplasm | 2.7.4.14 | ERR1022402.contigs.RAST.CDS.2335 or ERR1022402.contigs.RAST.CDS.2544 or ERR1022402.contigs.RAST.CDS.3225 | -
Cytidylate Kinase (CMP) | ATP + CMP ⇌ ADP + CDP | cytoplasm | 2.7.4.14, 2.7.4.25 | ERR1022402.contigs.RAST.CDS.2544 or ERR1022402.contigs.RAST.CDS.3225 or ERR1022402.contigs.RAST.CDS.2335 | -
Cytidylate Kinase (dCMP) | ATP + dCMP ⇌ ADP + dCDP | cytoplasm | 2.7.4.13, 2.7.4.14, 2.7.4.25 | ERR1022402.contigs.RAST.CDS.2544 or ERR1022402.contigs.RAST.CDS.3225 or ERR1022402.contigs.RAST.CDS.2335 | -
Deoxyguanylate Kinase (dGMP:ATP) | ATP + dGMP ⇌ ADP + dGDP | cytoplasm | 2.7.4.12, 2.7.4.13, 2.7.4.8 | ERR1022402.contigs.RAST.CDS.2603 or ERR1022402.contigs.RAST.CDS.1267 | -
Deoxyuridine Phosphorylase | Deoxyuridine + phosphate ⇌ 2-Deoxy-D-ribose 1-phosphate + uracil | cytoplasm | 2.4.2.1, 2.4.2.2, 2.4.2.3, 2.4.2.4 | ERR1022402.contigs.RAST.CDS.1964 | -
IMP Dehydrogenase | H2O + IMP + NAD+ → H+ + NADH + Xanthosine 5-phosphate | cytoplasm | 1.1.1.205 | ERR1022402.contigs.RAST.CDS.254 or ERR1022402.contigs.RAST.CDS.2086 | -
GMP Synthase | ATP + L-glutamine + H2O + Xanthosine 5-phosphate → AMP + L-glutamate + GMP + 2 H+ + Diphosphate | cytoplasm | 6.3.5.2 | ERR1022402.contigs.RAST.CDS.1469 | -
Guanylate Kinase (GMP:ATP) | ATP + GMP ⇌ ADP + GDP | cytoplasm | 2.7.4.8 | ERR1022402.contigs.RAST.CDS.2603 or ERR1022402.contigs.RAST.CDS.1267 | -
guanylate kinase (GMPdATP) | dATP + GMP ⇌ dADP + GDP | cytoplasm | 2.7.4.8 | ERR1022402.contigs.RAST.CDS.2603 or ERR1022402.contigs.RAST.CDS.1267 | -
ATP:AMP Phosphotransferase Ec:2.7.4.11 | ATP + dAMP(2-) ⇌ ADP + dADP | cytoplasm | 2.7.4.11 | ERR1022402.contigs.RAST.CDS.2827 | -
5-Nucleotidase (GMP) | GMP + H2O → Guanosine + phosphate | cytoplasm | 3.1.3.5 | ERR1022402.contigs.RAST.CDS.2695 or ERR1022402.contigs.RAST.CDS.3220 | -
5-Nucleotidase (XMP) | H2O + Xanthosine 5-phosphate → phosphate + xanthosine | cytoplasm | 3.1.3.5 | ERR1022402.contigs.RAST.CDS.3220 or ERR1022402.contigs.RAST.CDS.2695 | -
Purine-Nucleoside Phosphorylase (Xanthosine) | phosphate + xanthosine ⇌ alpha-D-Ribose 1-phosphate + Xanthine | cytoplasm | 2.4.2.-, 2.4.2.1 | ERR1022402.contigs.RAST.CDS.1964 | -
Purine-Nucleoside Phosphorylase (Adenosine) | Adenosine + phosphate ⇌ Adenine + alpha-D-Ribose 1-phosphate | cytoplasm | 2.4.2.1 | ERR1022402.contigs.RAST.CDS.1964 | -
adenine deaminase | Adenine + H2O + H+ → Hypoxanthine + Ammonium | cytoplasm | 3.5.4.2 | ERR1022402.contigs.RAST.CDS.2778 | -
hypoxanthine dehydrogenase | H2O + Hypoxanthine + NAD+ → H+ + NADH + Xanthine | cytoplasm | 1.17.1.4 | ERR1022402.contigs.RAST.CDS.381 or ERR1022402.contigs.RAST.CDS.2682 | -
Nucleoside-Diphosphate Kinase (ATP:GDP) | ATP + GDP ⇌ ADP + GTP | cytoplasm | 2.7.4.6 | - | -
Nucleoside-Diphosphate Kinase (ATP:UDP) | ATP + UDP ⇌ ADP + UTP | cytoplasm | 2.7.4.6 | - | -
CTP Synthase (NH3) | ATP + Ammonium + UTP → ADP + CTP + 2 H+ + phosphate | cytoplasm | 6.3.4.2 | ERR1022402.contigs.RAST.CDS.135 | -
ribonucleoside-triphosphate reductase (CTP) | CTP + Reduced thioredoxin → dCTP + H2O + Oxidized thioredoxin | cytoplasm | 1.17.4.2 | ERR1022402.contigs.RAST.CDS.532 or ERR1022402.contigs.RAST.CDS.2233 | -
UTPcytidine 5-phosphotransferase | Cytidine + UTP → CMP + H+ + UDP | cytoplasm | 2.7.1.48 | ERR1022402.contigs.RAST.CDS.759 | -
ribonucleoside-triphosphate reductase (UTP) | Reduced thioredoxin + UTP → dUTP + H2O + Oxidized thioredoxin | cytoplasm | 1.17.4.2 | ERR1022402.contigs.RAST.CDS.532 or ERR1022402.contigs.RAST.CDS.2233 | -
5-Nucleotidase (dAMP) | dAMP(2-) + H2O → 2-deoxyadenosine + phosphate | cytoplasm | 3.1.3.5, 3.1.3.89 | ERR1022402.contigs.RAST.CDS.2695 or ERR1022402.contigs.RAST.CDS.3220 | -
5-Nucleotidase (AMP) | AMP + H2O → Adenosine + phosphate | cytoplasm | 3.1.3.5 | ERR1022402.contigs.RAST.CDS.3220 or ERR1022402.contigs.RAST.CDS.2695 | -
5-Nucleotidase (dGMP) | dGMP + H2O → Deoxyguanosine + phosphate | cytoplasm | 3.1.3.5, 3.1.3.89 | ERR1022402.contigs.RAST.CDS.2695 or ERR1022402.contigs.RAST.CDS.3220 | -
guanosine-3,5-bis(diphosphate) 3-diphosphatase | H2O + Guanosine 3,5-bis(diphosphate) → GDP + Diphosphate | cytoplasm | 3.1.7.2 | ERR1022402.contigs.RAST.CDS.850 | -
ribonucleoside-triphosphate reductase (ATP) | ATP + Reduced thioredoxin → dATP + H2O + Oxidized thioredoxin | cytoplasm | 1.17.4.2 | ERR1022402.contigs.RAST.CDS.2233 or ERR1022402.contigs.RAST.CDS.532 | -
ribonucleoside-triphosphate reductase (GTP) | GTP + Reduced thioredoxin → dGTP + H2O + Oxidized thioredoxin | cytoplasm | 1.17.4.2 | ERR1022402.contigs.RAST.CDS.532 or ERR1022402.contigs.RAST.CDS.2233 | -
Nucleoside triphosphate tripolyhydrolase | dGTP + H2O → Deoxyguanosine + triphosphate(5-) | cytoplasm | 3.1.5.1 | ERR1022402.contigs.RAST.CDS.755 | -
adenylate kinase (Inorganic triphosphate) | AMP + triphosphate(5-) ⇌ ADP + Diphosphate | cytoplasm | 2.7.4.3 | ERR1022402.contigs.RAST.CDS.2827 | -
Sulfate Adenylyltransferase | ATP + H+ + sulfate → 5-adenylyl sulfate(2-) + Diphosphate | cytoplasm | 2.7.7.4 | ERR1022402.contigs.RAST.CDS.2198 or ERR1022402.contigs.RAST.CDS.2197 | -
Adenylyl-Sulfate Kinase | 5-adenylyl sulfate(2-) + ATP → ADP + H+ + Phosphoadenosine phosphosulfate | cytoplasm | 2.7.1.25 | ERR1022402.contigs.RAST.CDS.2197 | -
Thymidylate Synthase | dUMP + 5,10-Methylenetetrahydrofolate → 7,8-Dihydrofolate + dTMP | cytoplasm | 2.1.1.45 | ERR1022402.contigs.RAST.CDS.845 | -
DTMP Kinase | ATP + dTMP → ADP + dTDP | cytoplasm | 2.7.4.12, 2.7.4.13, 2.7.4.9 | - | -
Nucleoside-Diphosphate Kinase (ATP:dTDP) | ATP + dTDP ⇌ ADP + dTTP | cytoplasm | 2.7.4.6 | - | -
UMP Kinase | ATP + UMP ⇌ ADP + UDP | cytoplasm | 2.7.4.14, 2.7.4.22, 2.7.4.4 | - | -